Organism: Tichodroma muraria. Proteins placed by automatic annotation (unreviewed entries).

Sub-pathway: myo-inositol from D-glucose 6-phosphate
Step 1 of 2: inositol-3-phosphate synthase (EC 5.5.1.4). Genes: Isyna1a (TICMUR_R12060, A0A850ZG32)
  D-glucose 6-phosphate = 1D-myo-inositol 3-phosphate [RHEA:10716]
Step 2 of 2: inositol-phosphate phosphatase (EC 3.1.3.25). Genes: Impa2 (TICMUR_R07342, A0A850ZET9)
  a myo-inositol phosphate + H2O = myo-inositol + phosphate [RHEA:24056]

Pathway: myo-inositol biosynthesis (polyol metabolism) in Tichodroma muraria.
